PpGpp biosynthesis in Alkalicoccus daliensis

Class: Purine metabolism. Proteins placed by automatic annotation (unreviewed entries).

Sub-pathway: ppGpp from GTP
Step 1 of 2: GTP diphosphokinase (EC 2.7.6.5). Genes: SAMN04488053_101913 (A0A1H0BK09)
  GTP + ATP = guanosine 3'-diphosphate 5'-triphosphate + AMP [RHEA:22088]

Not placed at a step:
Other members. Genes: SAMN04488053_10192 (A0A1G9ZG08), SAMN04488053_105140 (A0A1H0FXG6)
